A KEGG organism pathway
Organism: Cephus cinctus (wheat stem sawfly) (Eukaryotes > Animals > Insects > Hymenoptera)
The steps and any description are KEGG's general ones. This genome's genes are matched to them by orthology.

Reaction sequence 1
1. Pyruvate + Thiamin diphosphate => 2-(alpha-Hydroxyethyl)thiamine diphosphate. Pyruvate + Thiamin diphosphate <=> 2-(alpha-Hydroxyethyl)thiamine diphosphate + CO2 (R00014, EC 1.2.4.1). Catalysed by pyruvate dehydrogenase E1 component subunit alpha: 107265154; pyruvate dehydrogenase E1 component subunit beta: Pdhb (107271181).
2. 2-(alpha-Hydroxyethyl)thiamine diphosphate + Enzyme N6-(lipoyl)lysine <=> [Dihydrolipoyllysine-residue acetyltransferase] S-acetyldihydrolipoyllysine + Thiamin diphosphate (R03270, EC 1.2.4.1). Catalysed by pyruvate dehydrogenase E1 component subunit alpha: 107265154; pyruvate dehydrogenase E1 component subunit beta: Pdhb.
3. [Dihydrolipoyllysine-residue acetyltransferase] S-acetyldihydrolipoyllysine <=> Acetyl-CoA + Enzyme N6-(dihydrolipoyl)lysine. Acetyl-CoA + Enzyme N6-(dihydrolipoyl)lysine <=> CoA + [Dihydrolipoyllysine-residue acetyltransferase] S-acetyldihydrolipoyllysine (R02569, EC 2.3.1.12). Catalysed by pyruvate dehydrogenase E2 component (dihydrolipoyllysine-residue acetyltransferase): muc (107269294), 107270250.
* Alternative to steps 1-3: Pyruvate => Acetyl-CoA. Pyruvate + CoA + NAD+ <=> Acetyl-CoA + CO2 + NADH + H+ (R00209, EC 1.2.1.104). Catalysed by pyruvate dehydrogenase E1 component subunit alpha: 107265154; pyruvate dehydrogenase E1 component subunit beta: Pdhb; dihydrolipoyl dehydrogenase: 107273817; pyruvate dehydrogenase E2 component (dihydrolipoyllysine-residue acetyltransferase): muc, 107270250.
4. Enzyme N6-(dihydrolipoyl)lysine <=> Enzyme N6-(lipoyl)lysine. Enzyme N6-(dihydrolipoyl)lysine + NAD+ <=> Enzyme N6-(lipoyl)lysine + NADH + H+ (R07618, EC 1.8.1.4). Catalysed by dihydrolipoyl dehydrogenase: 107273817.

Further reactions
* (S)-Malate <=> Pyruvate + CO2. (S)-Malate + NADP+ <=> Pyruvate + CO2 + NADPH + H+ (R00216, EC 1.1.1.40). Catalysed by malate dehydrogenase (oxaloacetate-decarboxylating)(NADP+): 107271866.
* Oxaloacetate <=> (S)-Malate. (S)-Malate + NAD+ <=> Oxaloacetate + NADH + H+ (R00342, EC 1.1.1.37). Catalysed by malate dehydrogenase: 107272226, Mdh1 (107266027); malate dehydrogenase: Mdh2 (107266742), 107275085, 107263210, 107267596.
* Phosphoenolpyruvate => Pyruvate. ATP + Pyruvate <=> ADP + Phosphoenolpyruvate (R00200, EC 2.7.1.40). Catalysed by pyruvate kinase: 107265101, 107265411.
* Acetyl phosphate => Acetate. Acetyl phosphate + H2O <=> Acetate + Orthophosphate (R00317, EC 3.6.1.7). Catalysed by acylphosphatase: 107274094, 107263735.
* Acetate <=> Acetyl adenylate. ATP + Acetate <=> Diphosphate + Acetyl adenylate (R00316, EC 6.2.1.1). Catalysed by acetyl-CoA synthetase: AcCoAS (107273405).
* Acetyl adenylate <=> Acetyl-CoA. Acetyl adenylate + CoA <=> AMP + Acetyl-CoA (R00236, EC 6.2.1.1). Catalysed by acetyl-CoA synthetase: AcCoAS.
* Acetyl-CoA => Acetoacetyl-CoA. 2 Acetyl-CoA <=> CoA + Acetoacetyl-CoA (R00238, EC 2.3.1.9). Catalysed by acetyl-CoA C-acetyltransferase: Acat2 (107275205), Acat1 (107269948).
* Pyruvate => Oxaloacetate. ATP + Pyruvate + HCO3- <=> ADP + Orthophosphate + Oxaloacetate (R00344, EC 6.4.1.1). Catalysed by pyruvate carboxylase: PCB (107264335).
* Acetyl-CoA => Malonyl-CoA. ATP + Acetyl-CoA + HCO3- <=> ADP + Orthophosphate + Malonyl-CoA (R00742, EC 6.4.1.2). Catalysed by acetyl-CoA carboxylase / biotin carboxylase 1: ACC (107264756).
* Phosphoenolpyruvate => Pyruvate. Nucleoside triphosphate + Pyruvate <=> NDP + Phosphoenolpyruvate (R02320, EC 2.7.1.40). Catalysed by pyruvate kinase: 107265101, 107265411.
* Oxaloacetate <=> Phosphoenolpyruvate. GTP + Oxaloacetate <=> GDP + Phosphoenolpyruvate + CO2 (R00431, EC 4.1.1.32). Catalysed by phosphoenolpyruvate carboxykinase (GTP): 107264771.
* Oxaloacetate <=> Phosphoenolpyruvate. ITP + Oxaloacetate <=> IDP + Phosphoenolpyruvate + CO2 (R00726, EC 4.1.1.32). Catalysed by phosphoenolpyruvate carboxykinase (GTP): 107264771.
* (S)-Malate <=> Fumarate. (S)-Malate <=> Fumarate + H2O (R01082, EC 4.2.1.2). Catalysed by fumarate hydratase, class II: 107264283.
* (S)-Lactate <=> Pyruvate. (S)-Lactate + NAD+ <=> Pyruvate + NADH + H+ (R00703, EC 1.1.1.27). Catalysed by L-lactate dehydrogenase: 107269208, 107269215, 107269216, 107269286.
* Ethanol <=> Acetaldehyde. Ethanol + NADP+ <=> Acetaldehyde + NADPH + H+ (R00746, EC 1.1.1.2). Catalysed by alcohol dehydrogenase (NADP+): 107262960, 107262961, 107263536.
* Acetaldehyde <=> Acetate. Acetaldehyde + NAD+ + H2O <=> Acetate + NADH + H+ (R00710, EC 1.2.1.3). Catalysed by aldehyde dehydrogenase (NAD+): 107270206, Aldh (107270711); aldehyde dehydrogenase family 7 member A1: Aldh7A1 (107268765).
* Ethanol <=> Acetaldehyde. Ethanol + NAD+ <=> Acetaldehyde + NADH + H+ (R00754, EC 1.1.1.1). Catalysed by S-(hydroxymethyl)glutathione dehydrogenase / alcohol dehydrogenase: Fdh (107265063).
* (R)-S-Lactoylglutathione => (R)-Lactate. (R)-S-Lactoylglutathione + H2O <=> Glutathione + (R)-Lactate (R01736, EC 3.1.2.6). Catalysed by hydroxyacylglutathione hydrolase: 107268985.
* (R)-Lactaldehyde <=> Methylglyoxal. (R)-Lactaldehyde + NAD+ <=> Methylglyoxal + NADH + H+ (R02527, EC 1.1.1.79). Catalysed by glyoxylate/hydroxypyruvate reductase: 107268840.
* (R)-S-Lactoylglutathione <=> Methylglyoxal. (R)-S-Lactoylglutathione <=> Glutathione + Methylglyoxal (R02530, EC 4.4.1.5). Catalysed by lactoylglutathione lyase: 107269768.

Name of this pathway: Pyruvate metabolism - Cephus cinctus (wheat stem sawfly)
KEGG pathway ccin00620
Class: Metabolism > Carbohydrate metabolism

Modules complete in this genome
* Pyruvate oxidation, pyruvate => acetyl-CoA (M00307)
